Pathway: Integrated stress response (ISR) signaling pathway - Odoribacter splanchnicus
KEGG pathway osp04156
Organism: Odoribacter splanchnicus (Prokaryotes > Bacteria > Bacteroidota > Odoribacter)
Derived from the reference map by orthology, which does not show that the pathway is active here.
Class: Cellular Processes > Cell growth and death

## Genes
Odosp_0922: Heat shock protein Hsp90 [K04079]
Odosp_R0007: tRNA-Met [K14230]
Odosp_R0008: tRNA-Met [K14230]
Odosp_R0013: tRNA-Met [K14230]
Odosp_R0041: tRNA-Met [K14230]
Odosp_R0057: tRNA-Met [K14230]
Odosp_0304: Chaperone protein dnaK [K04043]
Odosp_2377: 60 kDa chaperonin [K04077; EC 5.6.1.7]
